One subsystem of AGORA2 Bacteroides uniformis ERR2221138, a genome-scale metabolic model of Bacteroides uniformis ERR2221138, version 2.01: 21 reactions and 24 genes.

reaction | equation | compartment | EC | gene rule | PMID
Deoxyribokinase | ATP + 2-deoxy-D-ribose -> 2-deoxy-D-ribose 5-phosphate(2-) + ADP + H+ | cytosol | 2.7.1.15 | ERR2221138.contigs.RAST.CDS.1080 or ERR2221138.contigs.RAST.CDS.4174 or ERR2221138.contigs.RAST.CDS.2344 | -
2-Deoxy-D-ribose-5-phosphate acetaldehyde-lyase | 2-deoxy-D-ribose 5-phosphate(2-) <-> Acetaldehyde + Glyceraldehyde 3-phosphate | cytosol | 4.1.2.4 | ERR2221138.contigs.RAST.CDS.2596 | -
Transaldolase | Glyceraldehyde 3-phosphate + Sedoheptulose 7-phosphate <-> D-Erythrose 4-phosphate + D-Fructose 6-phosphate | cytosol | 2.2.1.2 | ERR2221138.contigs.RAST.CDS.859 | -
Sedoheptulose 1,7-bisphosphate D-glyceraldehyde-3-phosphate-lyase | Sedoheptulose 1,7-bisphosphate <-> Dihydroxyacetone phosphate + D-Erythrose 4-phosphate | cytosol | 4.1.2.13 | ERR2221138.contigs.RAST.CDS.1197 | -
Transketolase | D-Erythrose 4-phosphate + D-xylulose 5-phosphate(2-) <-> D-Fructose 6-phosphate + Glyceraldehyde 3-phosphate | cytosol | 2.2.1.1 | ERR2221138.contigs.RAST.CDS.1299 or ERR2221138.contigs.RAST.CDS.2203 or ERR2221138.contigs.RAST.CDS.2204 | -
Transketolase | alpha-D-Ribose 5-phosphate + D-xylulose 5-phosphate(2-) <-> Glyceraldehyde 3-phosphate + Sedoheptulose 7-phosphate | cytosol | 2.2.1.1 | ERR2221138.contigs.RAST.CDS.1299 or ERR2221138.contigs.RAST.CDS.2203 or ERR2221138.contigs.RAST.CDS.2204 | -
ATPSedoheptulose 7-phosphate 1-phosphotransferase | ATP + Sedoheptulose 7-phosphate -> ADP + H+ + Sedoheptulose 1,7-bisphosphate | cytosol | 2.7.1.11 | ERR2221138.contigs.RAST.CDS.2492 or ERR2221138.contigs.RAST.CDS.3520 | -
2-dehydro-3-deoxy-phosphogluconate aldolase | 2-Dehydro-3-deoxy-D-gluconate 6-phosphate -> Glyceraldehyde 3-phosphate + Pyruvate | cytosol | 4.1.2.14 | - | -
D-Glucono-1,5-lactone lactonohydrolase | Gluconolactone + H2O <-> D-gluconate + H+ | cytosol | 3.1.1.17 | ERR2221138.contigs.RAST.CDS.3877 or ERR2221138.contigs.RAST.CDS.2540 or ERR2221138.contigs.RAST.CDS.3878 | -
beta-D-Glucose-6-phosphateNADP+ 1-oxoreductase | beta-D-glucose 6-phosphate + NADP+ <-> 6-phospho-D-glucono-1,5-lactone + H+ + NADPH | cytosol | 1.1.1.49 | ERR2221138.contigs.RAST.CDS.1504 | -
6-Phosphogluconolactonase | 6-phospho-D-glucono-1,5-lactone + H2O -> 6-Phospho-D-gluconate + H+ | cytosol | 3.1.1.31 | ERR2221138.contigs.RAST.CDS.1503 | -
Phosphogluconate Dehydrogenase | 6-Phospho-D-gluconate + NADP+ -> CO2 + NADPH + D-ribulose 5-phosphate(2-) | cytosol | 1.1.1.351, 1.1.1.44 | ERR2221138.contigs.RAST.CDS.1505 | -
Ribulose 5-Phosphate 3-Epimerase | D-ribulose 5-phosphate(2-) <-> D-xylulose 5-phosphate(2-) | cytosol | 5.1.3.1 | ERR2221138.contigs.RAST.CDS.3335 | -
Ribose-5-Phosphate Isomerase | alpha-D-Ribose 5-phosphate <-> D-ribulose 5-phosphate(2-) | cytosol | 5.3.1.6 | ERR2221138.contigs.RAST.CDS.2931 or ERR2221138.contigs.RAST.CDS.1298 | -
phosphogluconate dehydrogenase, NAD-dependent | 6-Phospho-D-gluconate + NAD+ -> CO2 + NADH + D-ribulose 5-phosphate(2-) | cytosol | - | ERR2221138.contigs.RAST.CDS.1505 | -
glucose 6-phosphate dehydrogenase | D-Glucose 6-phosphate + NADP+ -> 6-phospho-D-glucono-1,5-lactone + H+ + NADPH | cytosol | - | ERR2221138.contigs.RAST.CDS.1504 | -
Ribokinase | ATP + D-ribose -> ADP + H+ + alpha-D-Ribose 5-phosphate | cytosol | 2.7.1.15 | ERR2221138.contigs.RAST.CDS.2344 or ERR2221138.contigs.RAST.CDS.4174 or ERR2221138.contigs.RAST.CDS.1080 | -
Phosphoribosylpyrophosphate Synthetase | ATP + alpha-D-Ribose 5-phosphate <-> AMP + H+ + 5-Phospho-alpha-D-ribose 1-diphosphate | cytosol | 2.7.6.1 | ERR2221138.contigs.RAST.CDS.2927 | -
D-Ribulokinase | ATP + D-ribulose -> ADP + H+ + D-ribulose 5-phosphate(2-) | cytosol | 2.7.1.47 | ERR2221138.contigs.RAST.CDS.1301 or ERR2221138.contigs.RAST.CDS.2654 | -
L-ribulokinase (L-ribulose) | ATP + L-Ribulose -> ADP + H+ + L-Ribulose 5-phosphate | cytosol | 2.7.1.16 | ERR2221138.contigs.RAST.CDS.1301 or ERR2221138.contigs.RAST.CDS.2654 | -
Xylulokinase | ATP + D-xylulose -> ADP + H+ + D-xylulose 5-phosphate(2-) | cytosol | 2.7.1.17 | ERR2221138.contigs.RAST.CDS.3018 | -

Subsystem: Pentose phosphate pathway